Pyruvate oxidation in Truepera radiovictrix DSM 17093

Genome GCF_000092425.1 (Deinococcota); 4 of 10 orthologous groups present.

- AcoB, Pyruvate/2-oxoglutarate/acetoin dehydrogenase complex, dehydrogenase (E1) component, beta subunit (COG0022; EC 1.2.4.1): TRAD_RS01070 (WP_013176730.1, 340 aa), TRAD_RS03725 (WP_013177254.1, 324 aa)
  N(6)-[(R)-lipoyl]-L-lysyl-[protein] + pyruvate + H(+) = N(6)-[(R)-S(8)-acetyldihydrolipoyl]-L-lysyl-[protein] + CO2
- AceF, Pyruvate/2-oxoglutarate dehydrogenase complex, dihydrolipoamide acyltransferase (E2) component (COG0508; EC 2.3.1.12): TRAD_RS03730 (WP_013177255.1, 478 aa), TRAD_RS04500 (WP_013177404.1, 452 aa), TRAD_RS10870 (WP_013178664.1, 477 aa)
  N(6)-[(R)-dihydrolipoyl]-L-lysyl-[protein] + acetyl-CoA = N(6)-[(R)-S(8)-acetyldihydrolipoyl]-L-lysyl-[protein] + CoA
- AcoA, TPP-dependent pyruvate or acetoin dehydrogenase subunit alpha (COG1071; EC 1.2.4.1): TRAD_RS01075 (WP_013176731.1, 347 aa), TRAD_RS03720 (WP_013177253.1, 369 aa)
  N(6)-[(R)-lipoyl]-L-lysyl-[protein] + pyruvate + H(+) = N(6)-[(R)-S(8)-acetyldihydrolipoyl]-L-lysyl-[protein] + CO2
- AceE, Pyruvate dehydrogenase complex, dehydrogenase (E1) component (COG2609; EC 1.2.4.1): TRAD_RS10865 (WP_041947967.1, 891 aa)
  N(6)-[(R)-lipoyl]-L-lysyl-[protein] + pyruvate + H(+) = N(6)-[(R)-S(8)-acetyldihydrolipoyl]-L-lysyl-[protein] + CO2
Not found in this genome: PorA (COG0674), PorB (COG1013), PorG (COG1014), PorD (COG1144), PflD (COG1882), PDC1 (COG3961)
